Organism: Candidatus Rickettsiella viridis Ap-RA04, genome GCF_003966755.1 (Gammaproteobacteria); 10 of 18 orthologous groups of one pathway present.

- Pgi, Glucose-6-phosphate isomerase (COG0166; EC 5.3.1.9): DMP02_RS05450 (WP_126323103.1, 534 aa)
- PfkA, 6-phosphofructokinase, ATP- or PPi-dependent (COG0205; EC 2.7.1.11;EC 2.7.1.90): DMP02_RS01540 (WP_126322346.1, 421 aa)
- RbsK, 6-phosphofructokinase, ribokinase family (COG0524; EC 2.7.1.11): DMP02_RS00300 (WP_126322131.1, 312 aa)
- Fba1, Fructose bisphosphate aldolase, class I (COG3588; EC 4.1.2.13): DMP02_RS00160 (WP_126322106.1, 347 aa)
- TpiA, Triosephosphate isomerase (COG0149; EC 5.3.1.1): DMP02_RS05560 (WP_126323144.1, 254 aa)
- GapA, Glyceraldehyde-3-phosphate dehydrogenase (COG0057; EC 1.2.1.12): DMP02_RS06525 (WP_126323336.1, 337 aa)
- Pgk, 3-phosphoglycerate kinase (COG0126; EC 2.7.2.3): DMP02_RS00845 (WP_126322229.1, 393 aa)
- GpmI, Phosphoglycerate mutase, BPG-independent (COG0696; EC 5.4.2.12): DMP02_RS04890 (WP_126322958.1, 519 aa)
- Eno, Enolase (COG0148; EC 4.2.1.11): DMP02_RS02110 (WP_126322448.1, 433 aa)
- PykF, Pyruvate kinase (COG0469; EC 2.7.1.40): DMP02_RS00850 (WP_126322230.1, 476 aa)
Not found in this genome: Glk (COG0837), Hxk (COG5026), OxdD (COG2140), Pfk2 (COG4809), Fba (COG0191), FbaB (COG1830), GpmA (COG0588), ApgM (COG3635)

Pathway or system: Glycolysis.
